Creatine kinase B-type (Ckb, UniProt Q04447)

Organism: Mus musculus
EC: 2.7.3.2
Copies in the complex: 2

Reactions catalysed
Adenosine triphosphate + Creatine => Adenosine diphosphate + Phosphocreatine

Function
Reversibly catalyzes the transfer of phosphate between ATP and various phosphogens (e.g. creatine phosphate). Creatine kinase isoenzymes play a central role in energy transduction in tissues with large, fluctuating energy demands, such as skeletal muscle, heart, brain and spermatozoa.